Pentose phosphate pathway in Xylella fastidiosa 9a5c

Class: Carbohydrate degradation. Proteins placed by automatic annotation (unreviewed entries).

Sub-pathway: D-ribulose 5-phosphate from D-glucose 6-phosphate (oxidative stage)
Step 1 of 3: glucose-6-phosphate dehydrogenase (NADP(+)) (EC 1.1.1.49); glucose-6-phosphate dehydrogenase [NAD(P)(+)] (EC 1.1.1.363). Genes: zwf (XF_1065, Q9PEG3)
  D-glucose 6-phosphate + NADP(+) = 6-phospho-D-glucono-1,5-lactone + NADPH + H(+) [RHEA:15841]
